Organism: Micromonospora chersina. Proteins placed by automatic annotation (unreviewed entries).

Other members. Genes: GA0070603_2787 (A0A1C6UZ45)

Pathway: methylamine degradation (one-carbon metabolism) in Micromonospora chersina.
